Organism: Psychrobacter luti. Proteins placed by automatic annotation (unreviewed entries).

Sub-pathway: (S)-malate from isocitrate
Step 2 of 2: malate synthase (EC 2.3.3.9). Genes: glcB (FHS24_001720, A0A839TI62)
  glyoxylate + acetyl-CoA + H2O = (S)-malate + CoA + H(+) [RHEA:18181]

Pathway: glyoxylate cycle (carbohydrate metabolism) in Psychrobacter luti.
